L-threonine biosynthesis in Halopiger aswanensis

Class: Amino-acid biosynthesis. Proteins placed by automatic annotation (unreviewed entries).

Sub-pathway: L-threonine from L-aspartate
Step 1 of 5: aspartate kinase (EC 2.7.2.4). Genes: ATJ93_3358 (A0A419WEG3)
  L-aspartate + ATP = 4-phospho-L-aspartate + ADP [RHEA:23776]
Step 4 of 5: homoserine kinase (EC 2.7.1.39). Genes: thrB (ATJ93_1349, A0A3R7GYY0)
  L-homoserine + ATP = O-phospho-L-homoserine + ADP + H(+) [RHEA:13985]
Step 5 of 5: threonine synthase (EC 4.2.3.1). Genes: ATJ93_3404 (A0A419WEF7)
  O-phospho-L-homoserine + H2O = L-threonine + phosphate [RHEA:10840]

Not placed at a step:
Other members. Genes: ATJ93_2344 (A0A3R7GW66)
